A KEGG organism pathway
Organism: Scytonema sp. HK-05 (Prokaryotes > Bacteria > Cyanobacteriota > Scytonema)
Derived from the reference map by orthology, which does not show that the pathway is active here.

Genes:
SAMD_30330: family 4 glycosyl transferase [K02851; EC 2.7.8.33, 2.7.8.35]
SAMD_67950: family 4 glycosyl transferase [K02851; EC 2.7.8.33, 2.7.8.35]

The pathway described above: O-Antigen repeat unit biosynthesis - Scytonema sp. HK-05
KEGG pathway scyt00542
Class: Metabolism > Glycan biosynthesis and metabolism
